Pathway: Glyoxylate and dicarboxylate metabolism - Thermococcus camini
KEGG pathway tcq00630
Organism: Thermococcus camini (Prokaryotes > Archaea > Methanobacteriota > Thermococcus)
Genes are placed on KEGG's reference pathway by orthology. The organism may not use every step.
Class: Metabolism > Carbohydrate metabolism

Propanoyl-CoA metabolism, propanoyl-CoA => succinyl-CoA (module M00741, partly present):
1. Propanoyl-CoA => (S)-Methylmalonyl-CoA. Reaction R01859. No gene is listed for this step.
2. (S)-Methylmalonyl-CoA => (R)-Methylmalonyl-CoA. (R)-Methylmalonyl-CoA <=> (S)-Methylmalonyl-CoA (R02765, EC 5.1.99.1). Catalysed by methylmalonyl-CoA/ethylmalonyl-CoA epimerase: TIRI35C_1536.
3. (R)-Methylmalonyl-CoA <=> Succinyl-CoA (R00833, EC 5.4.99.2). Catalysed by methylmalonyl-CoA mutase, N-terminal domain: TIRI35C_1578; methylmalonyl-CoA mutase, C-terminal domain: TIRI35C_1538.

Further reactions:
Acetyl-CoA => Acetoacetyl-CoA. 2 Acetyl-CoA <=> CoA + Acetoacetyl-CoA (R00238, EC 2.3.1.9). Catalysed by acetyl-CoA C-acetyltransferase: TIRI35C_1773.
(2S)-Ethylmalonyl-CoA <=> (2R)-Ethylmalonyl-CoA (R09979, EC 5.1.99.1). Catalysed by methylmalonyl-CoA/ethylmalonyl-CoA epimerase: TIRI35C_1536.
D-Ribulose 1,5-bisphosphate => 2-Phosphoglycolate + 3-Phospho-D-glycerate. D-Ribulose 1,5-bisphosphate + Oxygen <=> 3-Phospho-D-glycerate + 2-Phosphoglycolate (R03140, EC 4.1.1.39). Catalysed by ribulose-bisphosphate carboxylase large chain: rbcL (TIRI35C_1664).
2-Phosphoglycolate => Glycolate. 2-Phosphoglycolate + H2O <=> Glycolate + Orthophosphate (R01334, EC 3.1.3.18). Catalysed by phosphoglycolate phosphatase: TIRI35C_0709; phosphoglycolate phosphatase: nagD (TIRI35C_0151).
Glyoxylate + L-Glutamate => 2-Oxoglutarate + Glycine. Glycine + 2-Oxoglutarate <=> Glyoxylate + L-Glutamate (R00372, EC 2.6.1.-). Catalysed by 2-aminoadipate transaminase: TIRI35C_1780; glyoxylate aminotransferase: TIRI35C_0605.
Glyoxylate => Glycine. L-Alanine + Glyoxylate <=> Pyruvate + Glycine (R00369, EC 2.6.1.-). Catalysed by 2-aminoadipate transaminase: TIRI35C_1780; glyoxylate aminotransferase: TIRI35C_0605.
Glycine => L-Serine. 5,10-Methylenetetrahydrofolate + Glycine + H2O <=> Tetrahydrofolate + L-Serine (R00945, EC 2.1.2.1). Catalysed by glycine hydroxymethyltransferase: glyA (TIRI35C_1230).
Hydroxypyruvate => D-Glycerate. D-Glycerate + NAD+ <=> Hydroxypyruvate + NADH + H+ (R01388, EC 1.1.1.26). Catalysed by glyoxylate reductase: gyaR (TIRI35C_0948), gyaR (TIRI35C_1394).
Glycine => Ammonia. Glycine + Tetrahydrofolate + NAD+ <=> 5,10-Methylenetetrahydrofolate + Ammonia + CO2 + NADH + H+ (R01221, EC 1.4.1.27). Catalysed by glycine cleavage system T protein (aminomethyltransferase): gcvT (TIRI35C_1982); glycine cleavage system H protein: gcvH (TIRI35C_1726).
Glycolate <=> Glyoxylate. Glycolate + NAD+ <=> Glyoxylate + NADH + H+ (R00717, EC 1.1.1.26). Catalysed by glyoxylate reductase: gyaR.
L-Glutamate => L-Glutamine. ATP + L-Glutamate + Ammonia <=> ADP + Orthophosphate + L-Glutamine (R00253, EC 6.3.1.2). Catalysed by glutamine synthetase: glnA (TIRI35C_0099).
D-Glycerate => 2-Phospho-D-glycerate. D-Glycerate + ATP <=> 2-Phospho-D-glycerate + ADP (R08572, EC 2.7.1.165). Catalysed by glycerate 2-kinase: gck (TIRI35C_1658).

Modules complete in this genome:
Pentose bisphosphate pathway (nucleoside degradation), archaea, nucleoside/NMP => 3-PGA/glycerone phosphate (M00968)
